Organism: Vibrio aquimaris. Proteins placed by automatic annotation (unreviewed entries).

Sub-pathway: ADP-L-glycero-beta-D-manno-heptose from D-glycero-beta-D-manno-heptose 7-phosphate
Step 1 of 4: D-glycero-beta-D-manno-heptose-7-phosphate kinase (EC 2.7.1.167); D-glycero-beta-D-manno-heptose 1-phosphate adenylyltransferase (EC 2.7.7.70). Genes: hldE (FIV01_02495, A0A5P9CGF8)
  D-glycero-beta-D-manno-heptose 7-phosphate + ATP = D-glycero-beta-D-manno-heptose 1,7-bisphosphate + ADP + H(+) [RHEA:27473]
  D-glycero-beta-D-manno-heptose 1-phosphate + ATP + H(+) = ADP-D-glycero-beta-D-manno-heptose + diphosphate [RHEA:27465]
Step 4 of 4: ADP-glyceromanno-heptose 6-epimerase (EC 5.1.3.20). Genes: hldD (FIV01_00815, A0A5P9CFB5)
  ADP-D-glycero-beta-D-manno-heptose = ADP-L-glycero-beta-D-manno-heptose [RHEA:17577]

Pathway: ADP-L-glycero-beta-D-manno-heptose biosynthesis (nucleotide-sugar biosynthesis) in Vibrio aquimaris.
